Thymidylate biosynthesis in Aquimarina AD10

Genome GCF_003443715.1 (Bacteroidota); 2 of 7 orthologous groups present.

- Dut, dUTP pyrophosphatase (dUTPase) (COG0756; EC 3.6.1.23): D1816_RS15975 (WP_118506274.1, 144 aa)
- ThyA, Thymidylate synthase (COG0207; EC 2.1.1.45): D1816_RS12100 (WP_066316972.1, 274 aa)
Not found in this genome: NrdD (COG1328), Dcd (COG0717), Dut2 (COG4508), ThyX (COG1351), Tmk (COG0125)
